Pathway: Cytoskeleton in muscle cells - Citrus x clementina (clementine)
KEGG pathway cic04820
Organism: Citrus x clementina (clementine) (Eukaryotes > Plants > Eudicots > Rue family)
Genes are placed on KEGG's reference pathway by orthology. The organism may not use every step.
Class: Cellular Processes > Cell motility

Genes:
* CICLE_v10029316mg: hypothetical protein [K09377]
* CICLE_v10032838mg: hypothetical protein [K09377]
* CICLE_v10002540mg: hypothetical protein [K09377]
* CICLE_v10022413mg: hypothetical protein [K09377]
* CICLE_v10003359mg: hypothetical protein [K09377]
* CICLE_v10003747mg: hypothetical protein [K09377]
* CICLE_v10001982mg: hypothetical protein [K10364]
* CICLE_v10002214mg: hypothetical protein [K10365]
* CICLE_v10004965mg: hypothetical protein [K01689; EC 4.2.1.11]
* CICLE_v10028351mg: hypothetical protein [K01689; EC 4.2.1.11]
* CICLE_v10020008mg: hypothetical protein [K01689; EC 4.2.1.11]
* CICLE_v10011726mg: hypothetical protein [K01689; EC 4.2.1.11]
* CICLE_v10011058mg: hypothetical protein [K01490; EC 3.5.4.6]
* CICLE_v10030660mg: hypothetical protein [K01490; EC 3.5.4.6]
* CICLE_v10001582mg: hypothetical protein [K19347]
